Organism: Durio zibethinus
Source: MapMan bin assignment (PLAZA 5.0)

Genes assigned to this bin (1):
- Duzib128G2043

MapMan bin: RNA processing > organelle machinery > RNA modification > C-to-U RNA editing > PPR-type RNA editing factor activities > RNA editing factor (COD1)
Identifier: 16.11.3.3.4.63
Parent bin: RNA processing > organelle machinery > RNA modification > C-to-U RNA editing > PPR-type RNA editing factor activities
